Phospholipid biosynthesis in Telmatocola sphagniphila SP2T

Genome GCF_018398935.1 (Planctomycetota); 4 of 8 orthologous groups present.

- PlsC, 1-acyl-sn-glycerol-3-phosphate acyltransferase (COG0204; EC 2.3.1.51): KIH39_RS02775 (WP_213497752.1, 269 aa), KIH39_RS10755 (WP_213499327.1, 781 aa), KIH39_RS25975 (WP_213497007.1, 624 aa), KIH39_RS26000 (WP_213497016.1, 220 aa)
- CdsA, CDP-diglyceride synthetase (COG0575; EC 2.7.7.41): KIH39_RS05825 (WP_213498319.1, 288 aa)
- Cls, Phosphatidylserine/phosphatidylglycerophosphate/cardiolipin synthase (COG1502; EC 2.7.8.8): KIH39_RS13450 (WP_213493758.1, 483 aa), KIH39_RS20630 (WP_213495111.1, 267 aa)
- PgsA, Phosphatidylglycerophosphate synthase (COG0558; EC 2.7.8.5): KIH39_RS13885 (WP_213493842.1, 185 aa)
Not found in this genome: PlsB (COG2937), Psd (COG0688), PgpA (COG1267), PgpB (COG0671)
